Organism: Advenella kashmirensis W13003. Proteins placed by automatic annotation (unreviewed entries).

Member: pyrroloquinoline-quinone synthase (EC 1.3.3.11). Genes: pqqC (W822_21950, V8QM85)
  6-(2-amino-2-carboxyethyl)-7,8-dioxo-1,2,3,4,7,8-hexahydroquinoline-2,4-dicarboxylate + 3 O2 = pyrroloquinoline quinone + 2 H2O2 + 2 H2O + H(+) [RHEA:10692]
Member: PqqA peptide cyclase (EC 1.21.98.4). Genes: pqqE (W822_21960, V8QL97)
  [PQQ precursor protein] + S-adenosyl-L-methionine = E-Y cross-linked-[PQQ precursor protein] + 5'-deoxyadenosine + L-methionine + H(+) [RHEA:56836]
Other members. Genes: W822_21955 (V8QKF5), pqqB (W822_21945, V8QN58)

Pathway: pyrroloquinoline quinone biosynthesis (cofactor biosynthesis) in Advenella kashmirensis W13003.
